A KEGG organism pathway
Organism: Pseudodesulfovibrio mercurii (Prokaryotes > Bacteria > Thermodesulfobacteriota > Pseudodesulfovibrio)
Projected from a reference pathway through KEGG orthologs, so not all of it need apply to this organism.
Only part of this genome's gene assignments is listed here.

Reaction sequence 1:
Step 1: D-Glyceraldehyde 3-phosphate + Pyruvate <=> 1-Deoxy-D-xylulose 5-phosphate. Pyruvate + D-Glyceraldehyde 3-phosphate <=> 1-Deoxy-D-xylulose 5-phosphate + CO2 (R05636, EC 2.2.1.7). Catalysed by 1-deoxy-D-xylulose-5-phosphate synthase: DND132_3010.
Step 2: 1-Deoxy-D-xylulose 5-phosphate => 2-C-Methyl-D-erythritol 4-phosphate. 2-C-Methyl-D-erythritol 4-phosphate + NADP+ <=> 1-Deoxy-D-xylulose 5-phosphate + NADPH + H+ (R05688, EC 1.1.1.267). Catalysed by 1-deoxy-D-xylulose-5-phosphate reductoisomerase: DND132_0006.
Step 3: 2-C-Methyl-D-erythritol 4-phosphate => 4-(Cytidine 5'-diphospho)-2-C-methyl-D-erythritol. 2-C-Methyl-D-erythritol 4-phosphate + CTP <=> 4-(Cytidine 5'-diphospho)-2-C-methyl-D-erythritol + Diphosphate (R05633, EC 2.7.7.60). Catalysed by 2-C-methyl-D-erythritol 4-phosphate cytidylyltransferase / 2-C-methyl-D-erythritol 2,4-cyclodiphosphate synthase: DND132_2743.
Step 4: 4-(Cytidine 5'-diphospho)-2-C-methyl-D-erythritol => 2-Phospho-4-(cytidine 5'-diphospho)-2-C-methyl-D-erythritol. 4-(Cytidine 5'-diphospho)-2-C-methyl-D-erythritol + ATP <=> 2-Phospho-4-(cytidine 5'-diphospho)-2-C-methyl-D-erythritol + ADP (R05634, EC 2.7.1.148). Catalysed by 4-diphosphocytidyl-2-C-methyl-D-erythritol kinase: DND132_3179.
Step 5: 2-Phospho-4-(cytidine 5'-diphospho)-2-C-methyl-D-erythritol => 2-C-Methyl-D-erythritol 2,4-cyclodiphosphate. 2-Phospho-4-(cytidine 5'-diphospho)-2-C-methyl-D-erythritol <=> 2-C-Methyl-D-erythritol 2,4-cyclodiphosphate + CMP (R05637, EC 4.6.1.12). Catalysed by 2-C-methyl-D-erythritol 4-phosphate cytidylyltransferase / 2-C-methyl-D-erythritol 2,4-cyclodiphosphate synthase: DND132_2743.
Step 6: 2-C-Methyl-D-erythritol 2,4-cyclodiphosphate => 1-Hydroxy-2-methyl-2-butenyl 4-diphosphate. 2-C-Methyl-D-erythritol 2,4-cyclodiphosphate + 2 Reduced ferredoxin <=> 1-Hydroxy-2-methyl-2-butenyl 4-diphosphate + H2O + 2 Oxidized ferredoxin (R08689, EC 1.17.7.1). Catalysed by (E)-4-hydroxy-3-methylbut-2-enyl-diphosphate synthase: DND132_3002. Alternatively: 1-Hydroxy-2-methyl-2-butenyl 4-diphosphate + H2O + Oxidized flavodoxin <=> 2-C-Methyl-D-erythritol 2,4-cyclodiphosphate + Reduced flavodoxin (R10859, EC 1.17.7.3). Catalysed by (E)-4-hydroxy-3-methylbut-2-enyl-diphosphate synthase: DND132_3002.
Step 7: 1-Hydroxy-2-methyl-2-butenyl 4-diphosphate => Isopentenyl diphosphate. 1-Hydroxy-2-methyl-2-butenyl 4-diphosphate + 2 Reduced ferredoxin + 2 H+ <=> Isopentenyl diphosphate + 2 Oxidized ferredoxin + H2O (R05884, EC 1.17.7.4). Catalysed by 4-hydroxy-3-methylbut-2-en-1-yl diphosphate reductase: DND132_3022.
Step 8: Isopentenyl diphosphate <=> Dimethylallyl diphosphate (R01123, EC 5.3.3.2). Catalysed by isopentenyl-diphosphate Delta-isomerase: DND132_0446.

Reaction sequence 2:
Step 1: Dimethylallyl diphosphate + Isopentenyl diphosphate => Geranyl diphosphate. Dimethylallyl diphosphate + Isopentenyl diphosphate <=> Diphosphate + Geranyl diphosphate (R01658, EC 2.5.1.1). Catalysed by geranylgeranyl diphosphate synthase, type II: DND132_3009.
Step 2: Geranyl diphosphate + Isopentenyl diphosphate => trans,trans-Farnesyl diphosphate. Geranyl diphosphate + Isopentenyl diphosphate <=> Diphosphate + trans,trans-Farnesyl diphosphate (R02003, EC 2.5.1.10). Catalysed by geranylgeranyl diphosphate synthase, type II: DND132_3009.
Step 3: trans,trans-Farnesyl diphosphate + Isopentenyl diphosphate => Geranylgeranyl diphosphate. trans,trans-Farnesyl diphosphate + Isopentenyl diphosphate <=> Diphosphate + Geranylgeranyl diphosphate (R02061, EC 2.5.1.29). Catalysed by geranylgeranyl diphosphate synthase, type II: DND132_3009.

Further reactions:
* trans-Anhydromevalonate 5-phosphate => Isopentenyl phosphate. trans-Anhydromevalonate 5-phosphate <=> Isopentenyl phosphate + CO2 (R12895, EC 4.1.1.126). Catalysed by flavin prenyltransferase: DND132_0898, DND132_2398.
* 1-Hydroxy-2-methyl-2-butenyl 4-diphosphate => Dimethylallyl diphosphate. Dimethylallyl diphosphate + 2 Oxidized ferredoxin + H2O <=> 1-Hydroxy-2-methyl-2-butenyl 4-diphosphate + 2 Reduced ferredoxin + 2 H+ (R08210, EC 1.17.7.4). Catalysed by 4-hydroxy-3-methylbut-2-en-1-yl diphosphate reductase: DND132_3022.
* trans,trans-Farnesyl diphosphate => di-trans,poly-cis-Undecaprenyl diphosphate. trans,trans-Farnesyl diphosphate + 8 Isopentenyl diphosphate <=> di-trans,poly-cis-Undecaprenyl diphosphate + 8 Diphosphate (R06447, EC 2.5.1.31). Catalysed by undecaprenyl diphosphate synthase: DND132_0008.
* trans,trans-Farnesyl diphosphate => all-trans-Octaprenyl diphosphate. trans,trans-Farnesyl diphosphate + 5 Isopentenyl diphosphate <=> all-trans-Octaprenyl diphosphate + 5 Diphosphate (R09248, EC 2.5.1.90). Catalysed by octaprenyl-diphosphate synthase: DND132_1763.
* S-Farnesyl protein => Protein C-terminal S-farnesyl-L-cysteine. S-Farnesyl protein + H2O <=> Protein C-terminal S-farnesyl-L-cysteine + Peptide (R09845, EC 3.4.24.84). Catalysed by STE24 endopeptidase: DND132_3211.

The pathway described above: Terpenoid backbone biosynthesis - Pseudodesulfovibrio mercurii
KEGG pathway ddn00900
Class: Metabolism > Metabolism of terpenoids and polyketides

Modules complete in this genome:
* C10-C20 isoprenoid biosynthesis, bacteria (M00364)
* C5 isoprenoid biosynthesis, non-mevalonate pathway (M00096)
